PMS2: predicted functional interactions
Reactome functional interaction network. Organism: Homo sapiens.

PMS2 has a predicted functional interaction (classifier score) with BRIP1 (0.89), CLSPN (0.89), FAN1 (0.91), FANCC (0.89), FANCM (0.89), MLH3 (0.90), PMS1 (0.95), TOPBP1 (0.91), XPA (0.93), XPO1 (0.88).